# Predicted complex CDK5-DDB2-DDR1-EVA1B and others
Organism: Homo sapiens
Complex Portal accession: CPX-26235

Components:
1. SCAMP1 (Secretory carrier-associated membrane protein 1, UniProt O15126)
2. HOXD4 (Homeobox protein Hox-D4, UniProt P09016)
3. CDK5 (Cyclin-dependent kinase 5, UniProt Q00535)
4. TJP1 (Tight junction protein 1, UniProt Q07157)
5. DDR1 (Epithelial discoidin domain-containing receptor 1, UniProt Q08345)
6. IL13RA2 (Interleukin-13 receptor subunit alpha-2, UniProt Q14627)
7. DDB2 (DNA damage-binding protein 2, UniProt Q92466)
8. TMEM186 (Transmembrane protein 186, UniProt Q96B77)
9. METTL9 (Protein-L-histidine N-pros-methyltransferase, UniProt Q9H1A3)
10. NECTIN3 (Nectin-3, UniProt Q9NQS3)
11. EVA1B (Protein eva-1 homolog B, UniProt Q9NVM1)
12. SNX7 (Sorting nexin-7, UniProt Q9UNH6)
13. SSX2IP (Afadin- and alpha-actinin-binding protein, UniProt Q9Y2D8)

Evidence: machine learning method evidence used in automatic assertion (ECO:0008004)